# External stimuli response > symbiont > common symbiotic signalling pathway (CSSP) > receptor kinase (SymRK/DMI2)

Organism: Glycine max
Source: MapMan bin assignment (MapMan store resource 533)

Genes assigned to this bin (2):
- SYMRK-ALPHA (symbiosis receptor kinase SymRK-alpha)
- SYMRK-BETA (symbiosis receptor kinase SymRK-beta)

Identifier: 26.10.1.3
Parent bin: External stimuli response > symbiont > common symbiotic signalling pathway (CSSP)
